Trehalose biosynthesis in Thermosulfuriphilus ammonigenes

Class: Glycan biosynthesis. Proteins placed by automatic annotation (unreviewed entries).

Member: alpha,alpha-trehalose-phosphate synthase (UDP-forming) (EC 2.4.1.15). Genes: G4V39_05705 (A0A6G7PWG2)
  D-glucose 6-phosphate + UDP-alpha-D-glucose = alpha,alpha-trehalose 6-phosphate + UDP + H(+) [RHEA:18889]
